MapMan bin: Cell wall organisation > hemicellulose > xyloglucan > modification and degradation > xyloglucan O-acetyltransferase (AXY9)
Species: Oropetium thomaeum
Database: MapMan bin assignment (PLAZA 5.0)
Identifier: 21.2.1.2.1
Parent bin: Cell wall organisation > hemicellulose > xyloglucan > modification and degradation

Genes assigned to this bin (1):
- Ot_Chr1_g21738
